1-deoxy-D-xylulose 5-phosphate biosynthesis in Novosphingobium marinum

Class: Metabolic intermediate biosynthesis. Proteins placed by automatic annotation (unreviewed entries).

Sub-pathway: 1-deoxy-D-xylulose 5-phosphate from D-glyceraldehyde 3-phosphate and pyruvate
Step 1 of 1: 1-deoxy-D-xylulose-5-phosphate synthase (EC 2.2.1.7). Genes: dxs (FHS75_000942, A0A7Z0BTZ3)
  D-glyceraldehyde 3-phosphate + pyruvate + H(+) = 1-deoxy-D-xylulose 5-phosphate + CO2 [RHEA:12605]
